A KEGG organism pathway
Organism: Pelecanus crispus (Dalmatian pelican) (Eukaryotes > Animals > Birds > other Neoaves)
The steps and any description are KEGG's general ones. This genome's genes are matched to them by orthology.

Interactions and regulation (reference wiring, genes placed by orthology):
- Key: -> activation, -| inhibition, => induced expression, =| repressed expression, --- binding, -+- dissociation, ..> indirect effect, -/- lost interaction, ... state change.
- TNFSF10 -> 104033452 [TNFRSF10A_B]
- 104033452 [TNFRSF10A_B] -> FADD
- FADD -> 104032112 [CASP8]; CASP10
- CASP10 -> BID
- 104032112 [CASP8] -> CASP6; CASP3; CASP7/104029010 [CASP7]; BID
- CASP6 -| LMNA group (LMNA, LMNB1, LMNB2, 104025308 [LMNB]); ACTG1/ACTB/104026703 [ACTB_G1]
- CASP7/104029010 [CASP7] -| PARP1/PARP3; ACTG1/ACTB/104026703 [ACTB_G1]
- CASP3 -| SPTAN1; PARP1/PARP3; DFFA; ACTG1/ACTB/104026703 [ACTB_G1]
- FASLG -> FAS
- FAS -> FADD
- CFLAR -| 104032112 [CASP8]; CASP10
- the complex of TRAF2 + ERN1 -> MAP3K5
- MAP3K5 -> MAPK9 group (MAPK9, MAPK8, MAPK10, 104034464 [JNK]) (phosphorylation)
- MAPK9 group -| BCL2L1 (phosphorylation)
- MAPK9 group -> BID
- MAPK9 group -> JUN (phosphorylation)
- BCL2L1 -| BAK1
- JUN => FAS; FASLG
- EIF2AK3 phosphorylates EIF2S1
- EIF2S1 -> ATF4
- Calcium cation -> CAPN11/104030145 [CAPN2]
- TNFRSF1A -> the complex of FADD + TRADD; the complex of TRAF2 + RIPK1 + TRADD
- the complex of FADD + TRADD -> 104032112 [CASP8]; CASP10
- TRAF2 -> MAP3K14
- MAP3K14 -> CHUK/IKBKB (phosphorylation)
- CHUK/IKBKB phosphorylates NFKBIA
- NFKBIA -+- NFKB1
- NFKB1 => PTPN13; CFLAR; BIRC2/XIAP; GADD45G; TRAF1/TRAF2; BCL2L1; BCL2A1
- the complex of CASP2 + PIDD1 -> BID
- CTSB group (CTSB, CTSC, CTSD, CTSH, CTSL, CTSO, CTSS, CTSZ, 104037773 [CTSS]) -| BCL2L1; BIRC2/XIAP
- CTSB group -> BID
- BIRC2/XIAP -| CASP9; CASP3; CASP7/104029010 [CASP7]
- CASP9 -| PARP1/PARP3
- CASP9 -> CASP6; CASP3; CASP7/104029010 [CASP7]
- DIABLO -| BIRC2/XIAP
- SEPTIN4 -| BIRC2/XIAP
- HTRA2 -| BIRC2/XIAP
- CYCS/104024316 [CYC] -> CASP9
- CYCS/104024316 [CYC] --- APAF1
- APAF1 -> CASP9
- HRAS/KRAS/NRAS -> RAF1
- RAF1 -> MAP2K1/MAP2K2 (phosphorylation)
- MAP2K1/MAP2K2 -> MAPK1 (phosphorylation)
- PIK3CB group (PIK3CB, PIK3CA, PIK3CD, PIK3R3, PIK3R1) -> Phosphatidylinositol-3,4,5-trisphosphate
- AKT1/AKT3 -> CHUK/IKBKB (phosphorylation)

Genes:
- TNFSF10 (104030813): LOW QUALITY PROTEIN: tumor necrosis factor ligand superfamily member 10-like [K04721]
- 104033452: tumor necrosis factor receptor superfamily member 10B-like [K04722]
- FASLG (104034680): tumor necrosis factor ligand superfamily member 6 [K04389]
- FAS (104028700): tumor necrosis factor receptor superfamily member 6-like [K04390]
- FADD (104025288): FAS-associated death domain protein [K02373]
- TNFRSF1A (104024674): tumor necrosis factor receptor superfamily member 1A-like [K03158]
- TRADD (104036761): tumor necrosis factor receptor type 1-associated DEATH domain protein [K03171]
- CFLAR (104029419): CASP8 and FADD-like apoptosis regulator [K04724]
- 104032112: caspase-8-like [K04398; EC 3.4.22.61]
- CASP10 (104026021): caspase-10 [K04400; EC 3.4.22.63]
- CASP6 (104032856): caspase-6 [K04396; EC 3.4.22.59]
- CASP3 (104030021): caspase-3 [K02187; EC 3.4.22.56]
- 104029010: LOW QUALITY PROTEIN: caspase-3-like [K04397; EC 3.4.22.60]
- CASP7 (104032746): caspase-7 [K04397; EC 3.4.22.60]
- BID (104037043): BH3-interacting domain death agonist [K04726]
- BAK1 (104030708): bcl-2 homologous antagonist/killer [K14021]
- DIABLO (104031681): diablo homolog, mitochondrial [K10522]
- SEPTIN4 (104032622): septin-5-like [K16943]
- HTRA2 (104033270): serine protease HTRA2, mitochondrial [K08669; EC 3.4.21.108]
- 104024316: cytochrome c, somatic [K08738]
- CYCS (104026388): cytochrome c [K08738]
- APAF1 (104036594): apoptotic protease-activating factor 1-like [K02084]
- CASP9 (104033352): caspase-9 [K04399; EC 3.4.22.62]
- 104023922: tubulin alpha-4 chain [K07374]
- 104026314: tubulin alpha-3 chain isoform X1 [K07374]
- 104035843: LOW QUALITY PROTEIN: tubulin alpha-3 chain-like [K07374]
- 104035844: tubulin alpha-3 chain [K07374]
- 104036022: tubulin alpha-8 chain [K07374]
- ACTG1 (104025725): actin, cytoplasmic 2-like [K05692]
- ACTB (104026204): LOW QUALITY PROTEIN: actin, cytoplasmic 1-like [K05692]
- 104026703: actin, cytoplasmic type 5 isoform X1 [K05692]
- SPTAN1 (104032220): spectrin alpha chain, non-erythrocytic 1 [K06114]
- LMNA (104036486): lamin [K12641]
- 104025308: lamin-L(III)-like [K07611]
- LMNB1 (104036669): lamin-B1 [K07611]
- LMNB2 (104036855): lamin-B2 [K07611]
- PARP1 (104027222): poly [ADP-ribose] polymerase 1 [K24070; EC 2.4.2.30]
- PARP3 (104029339): poly [ADP-ribose] polymerase 3 [K10798; EC 2.4.2.-]
- DFFA (104023843): DNA fragmentation factor subunit alpha [K02310]
- DFFB (104034816): DNA fragmentation factor subunit beta [K02311; EC 3.-.-.-]
- AIFM1 (104034289): LOW QUALITY PROTEIN: apoptosis-inducing factor 1, mitochondrial-like [K04727; EC 1.-.-.-]
- ERN1 (104031819): serine/threonine-protein kinase/endoribonuclease IRE1 [K08852; EC 2.7.11.1, 3.1.26.-]
- TRAF2 (104031731): LOW QUALITY PROTEIN: TNF receptor-associated factor 2-like [K03173; EC 2.3.2.27]
- ITPR1 (104037068): inositol 1,4,5-trisphosphate receptor type 1 [K04958]
- ITPR2 (104029680): inositol 1,4,5-trisphosphate receptor type 2 [K04959]
- ITPR3 (104027348): inositol 1,4,5-trisphosphate receptor type 3 [K04960]
- CAPN11 (104036297): LOW QUALITY PROTEIN: calpain-1 catalytic subunit-like [K01367; EC 3.4.22.52]
- 104030145: LOW QUALITY PROTEIN: calpain-2 catalytic subunit-like [K03853; EC 3.4.22.53]
- EIF2AK3 (104032583): eukaryotic translation initiation factor 2-alpha kinase 3 [K08860; EC 2.7.11.1]
- EIF2S1 (104031676): eukaryotic translation initiation factor 2 subunit 1 [K03237]
- ATF4 (104026495): cyclic AMP-dependent transcription factor ATF-4 [K04374]
- CTSB (104035361): cathepsin B [K01363; EC 3.4.22.1]
- CTSC (104038214): dipeptidyl peptidase 1 [K01275; EC 3.4.14.1]
- CTSD (104024622): cathepsin D [K01379; EC 3.4.23.5]
- CTSH (104033100): pro-cathepsin H [K01366; EC 3.4.22.16]
- CTSL (104036132): cathepsin L1 [K01365; EC 3.4.22.15]
- CTSO (104029907): cathepsin O [K01374; EC 3.4.22.42]
- CTSS (104025589): cathepsin S [K01368; EC 3.4.22.27]
- 104037773: cathepsin S-like [K01368; EC 3.4.22.27]
- CTSZ (104035583): cathepsin Z [K08568; EC 3.4.18.1]
- BIRC2 (104024478): baculoviral IAP repeat-containing protein 2 [K16060]
- XIAP (104026276): LOW QUALITY PROTEIN: E3 ubiquitin-protein ligase XIAP-like [K04725; EC 2.3.2.27]
- BCL2L1 (104030855): bcl-2-like protein 1 [K04570]
- RIPK1 (104024831): receptor-interacting serine/threonine-protein kinase 1 [K02861; EC 2.7.11.1]
- MAP3K5 (104037846): LOW QUALITY PROTEIN: mitogen-activated protein kinase kinase kinase 5-like [K04426; EC 2.7.11.25]
- MAPK9 (104028500): mitogen-activated protein kinase 9 isoform X1 [K04440; EC 2.7.11.24]
- MAPK8 (104029380): mitogen-activated protein kinase 8 [K04440; EC 2.7.11.24]
- MAPK10 (104034219): mitogen-activated protein kinase 10-like [K04440; EC 2.7.11.24]
- 104034464: mitogen-activated protein kinase 10-like [K04440; EC 2.7.11.24]
- JUN (104026787): transcription factor AP-1 [K04448]
- MAP3K14 (104028095): mitogen-activated protein kinase kinase kinase 14 [K04466; EC 2.7.11.25]
- CHUK (104039002): inhibitor of nuclear factor kappa-B kinase subunit alpha [K04467; EC 2.7.11.10]
- IKBKB (104024544): inhibitor of nuclear factor kappa-B kinase subunit beta [K07209; EC 2.7.11.10]
- NFKBIA (104025795): NF-kappa-B inhibitor alpha [K04734]
- NFKB1 (104032224): nuclear factor NF-kappa-B p105 subunit [K02580]
- PTPN13 (104031159): tyrosine-protein phosphatase non-receptor type 13 [K02374]
- GADD45G (104037012): growth arrest and DNA damage-inducible protein GADD45 gamma [K04402]
- TRAF1 (104029741): TNF receptor-associated factor 1-like [K03172]
- BCL2A1 (104026662): bcl-2-related protein A1 [K02162]
- PIDD1 (104024237): p53-induced death domain-containing protein 1 [K10130]
- CASP2 (104033567): caspase-2 [K02186; EC 3.4.22.55]
- NGF (104038527): beta-nerve growth factor [K02582]
- PIK3CB (104032071): phosphatidylinositol 4,5-bisphosphate 3-kinase catalytic subunit beta isoform [K00922; EC 2.7.1.153]
- PIK3CA (104032835): phosphatidylinositol 4,5-bisphosphate 3-kinase catalytic subunit alpha isoform [K00922; EC 2.7.1.153]
- PIK3CD (104033091): phosphatidylinositol 4,5-bisphosphate 3-kinase catalytic subunit delta isoform [K00922; EC 2.7.1.153]
- PIK3R3 (104027580): LOW QUALITY PROTEIN: phosphatidylinositol 3-kinase regulatory subunit gamma [K02649]
- PIK3R1 (104038243): phosphatidylinositol 3-kinase regulatory subunit alpha isoform X1 [K02649]
- AKT1 (104030418): RAC-alpha serine/threonine-protein kinase [K04456; EC 2.7.11.1]
- AKT3 (104032465): RAC-gamma serine/threonine-protein kinase isoform X1 [K04456; EC 2.7.11.1]
- HRAS (104033574): GTPase HRas [K02833]
- KRAS (104038803): GTPase KRas isoform X1 [K07827]
- NRAS (104025881): GTPase NRas [K07828]
- RAF1 (104038505): RAF proto-oncogene serine/threonine-protein kinase [K04366; EC 2.7.11.1]
- MAP2K1 (104025495): dual specificity mitogen-activated protein kinase kinase 1 [K04368; EC 2.7.12.2]
- MAP2K2 (104024608): dual specificity mitogen-activated protein kinase kinase 2 [K04369; EC 2.7.12.2]
- MAPK1 (104038181): mitogen-activated protein kinase 1 [K04371; EC 2.7.11.24]

This pathway is Apoptosis - Pelecanus crispus (Dalmatian pelican).
KEGG pathway pcri04210
Class: Cellular Processes > Cell growth and death
